One subsystem of 1588748.4 (emmamglass/ProbioticsAndWomensHealth), a genome-scale metabolic model of Megasphaera hutchinsoni: 11 reactions and 11 genes.
The model file names no subsystems; reactions are grouped by the subsystem or pathway that their identifiers have in BiGG, VMH, KEGG or MetaCyc, so a group may be only a fragment of its pathway.
Identifiers like meg:DKB62_00545 are KEGG genes, often of other species, which seem to stand in for this genome's matching genes.

reaction | equation | compartment | EC | gene rule | PMID
1-Deoxy-D-xylulose-5-phosphate isomeroreductase | NADP + 2-C-methyl-D-erythritol4-phosphate <-> NADPH + 1-deoxy-D-xylulose5-phosphate + H+ | cytosol | 1.1.1.267 | meg:DKB62_00545 | -
(E)-4-hydroxy-3-methylbut-2-en-1-yl-diphosphate:oxidized ferredoxin | 2-C-methyl-D-erythritol2-4-cyclodiphosphate + 2 H+ + 2 Reducedferredoxin <-> H2O + 1-Hydroxy-2-methyl-2-butenyl 4-diphosphate + 2 Oxidizedferredoxin | cytosol | 1.17.7.1 | med:MELS_1797 or azz:DEW08_08080 | -
(E)-4-hydroxy-3-methylbut-2-en-1-yl diphosphate reductase | 1-Hydroxy-2-methyl-2-butenyl 4-diphosphate + NADH + H+ -> DMAPP + H2O + NAD | cytosol | 1.17.1.2 | tfr:BR63_04245 | -
(2E,6E)-farnesyl diphosphate synthetase | Isopentenyldiphosphate + DMAPP -> PPi + H+ + Geranyldiphosphate | cytosol | 2.5.1.1 | meg:DKB62_10205 | -
(2E,6E)-farnesyl diphosphate synthase | Geranyldiphosphate + Isopentenyldiphosphate -> PPi + H+ + Farnesyldiphosphate | cytosol | 2.5.1.10 | meg:DKB62_10205 | -
Heppp Synthase | 4 Isopentenyldiphosphate + Farnesyldiphosphate -> all-trans-Heptaprenyl diphosphate + 4 PPi + 4 H+ | cytosol | 2.5.1.30 | med:MELS_0709 or med:MELS_0647 or sth:STH903 | -
Trans,Trans-Farnesyl-Diphosphate:Isopentenyl-Diphosphate Farnesyltranstransferase | Isopentenyldiphosphate + Farnesyldiphosphate -> Geranylgeranyl diphosphate + PPi + H+ | cytosol | 2.5.1.29 | meg:DKB62_10205 | -
(E)-4-hydroxy-3-methylbut-2-en-1-yl diphosphate reductase | NADPH + H+ + 1-Hydroxy-2-methyl-2-butenyl 4-diphosphate -> H2O + NADP + Isopentenyldiphosphate | cytosol | 1.17.1.2 | tfr:BR63_04245 | -
Di-Trans,Poly-Cis-Decaprenyl-Diphosphate:Isopentenyl-Diphosphate | trans,trans,cis-Geranylgeranyl diphosphate + 7 Isopentenyldiphosphate -> 7 PPi + 7 H+ + Bactoprenyl diphosphate | cytosol | 2.5.1.31 | meg:DKB62_00555 | -
Cdp-Me Kinase | 4--cytidine5-diphospho-2-C-methyl-D-erythritol + ATP <-> 2-phospho-4--cytidine5-diphospho-2-C-methyl-D-erythritol + ADP + H+ | cytosol | 2.7.1.148 | med:MELS_0104 | -
2-C-methyl-D-erythritol 2,4-cyclodiphosphate synthase | CMP + 2-C-methyl-D-erythritol2-4-cyclodiphosphate -> 2-phospho-4--cytidine5-diphospho-2-C-methyl-D-erythritol | cytosol | 4.6.1.12 | mhw:ACT01_06505 | -

Genes: meg:DKB62_00545, med:MELS_0709, med:MELS_0647, sth:STH903, tfr:BR63_04245, meg:DKB62_10205, med:MELS_1797, azz:DEW08_08080, med:MELS_0104, mhw:ACT01_06505, meg:DKB62_00555

Subsystem: Terpenoid backbone biosynthesis